Target: Ybx1l1
Organism: Rattus norvegicus (translated from human by orthology)
Identifier: A0A8I6GL75

Regulation collected from pathway and interaction resources:
- Akt1 (RAC-alpha serine/threonine-protein kinase) activates Ybx1l1 [HINT, HPRD, HPRD-phos, InnateDB, PhosphoPoint, PhosphoSite, REACH, SIGNOR, SPIKE, dbPTM, iPTMnet, phosphoELM; PMID 15806160, 16354698, 19651622, 19664994, 17081983, 17704806, 20844753, 21423216, 24335958, 26318844, 27591085, 31387591, 31906126, 32028981, 33151228, 33379356, 33911076, 34272387, 19036157, 34266873]
- Rps6ka1 activates Ybx1l1 [HPRD, PhosphoSite, REACH, RLIMS-P, SIGNOR, Sparser, iPTMnet, phosphoELM; PMID 19036157, 21531565, 28415756, 33972681]
- Rps6ka3 activates Ybx1l1 [HPRD, PhosphoSite, REACH, RLIMS-P, SIGNOR, Sparser, iPTMnet, phosphoELM; PMID 19036157, 22674792, 28415756, 35022570]
- A6HJQ8 acts on Ybx1l1 [PhosphoPoint, SPIKE; PMID 14743216, 17145710]
- Gsk3b acts on Ybx1l1 [BioGRID, HINT, HPRD, PhosphoPoint, SPIKE; PMID 16198352, 30824926]
- Mapk1 activates Ybx1l1 [HPRD, PhosphoPoint, REACH, SIGNOR, SPIKE; PMID 16198352, 19036157]
- A0A8I6APD1 inhibits Ybx1l1 [SIGNOR; PMID 35273154]
- A0A8I6GCP2 acts on Ybx1l1 [PhosphoSite; PMID 28077578]
- Fbxo33 inhibits Ybx1l1 [DOMINO, HPRD, IntAct, SIGNOR, SPIKE; PMID 16797541]
- Mecp2 (Methyl-CpG-binding protein 2) activates Ybx1l1 [BioGRID, SIGNOR; PMID 16251272]
- Myc (Myc proto-oncogene protein) activates Ybx1l1 [SPIKE; PMID 17093053]
- Plk1 activates Ybx1l1 [SIGNOR; PMID 36805592]
- Ppm1g activates Ybx1l1 [DIP, Wang; PMID 17572683]
- Prkdc activates Ybx1l1 [SIGNOR; PMID 36475703]
- Rbbp6 inhibits Ybx1l1 [HPRD, Lit-BM-17, SIGNOR; PMID 18851979]
- Twist1 acts on Ybx1l1 [SPIKE; PMID 18172301]
- Signalling regulators without a cited paper, each acts on Ybx1l1: Chek1 [PhosphoSite, iPTMnet]
- Signalling regulators without a cited paper, each activates Ybx1l1: Ifng [Wang]
- Twist1 induces transcription of Ybx1l1 [ExTRI, NTNU.Curated, PAZAR, TRRUST, DoRothEA confidence D; PMID 18504427, 19318582, 21876555, 18172301]
- Myc (Myc proto-oncogene protein) induces transcription of Ybx1l1 [ENCODE-proximal, ExTRI, FANTOM4, HTRIdb, NTNU.Curated, DoRothEA confidence D; PMID 12080043, 18414489]
- Tp53 (Cellular tumor antigen p53) represses transcription of Ybx1l1 [ExTRI, NTNU.Curated; PMID 18504427, 22417301]
- A0A0G2JSI8 regulates transcription of Ybx1l1 [HTRIdb; PMID 20610535]
- A6IUK8 induces transcription of Ybx1l1 [ExTRI, NTNU.Curated; PMID 12080043]
- A6K6Z2 represses transcription of Ybx1l1 [NTNU.Curated; PMID 21138866]
- Gata1 (Erythroid transcription factor) induces transcription of Ybx1l1 [ExTRI, NTNU.Curated; PMID 12646178]
- Gata2 (Endothelial transcription factor GATA-2) induces transcription of Ybx1l1 [ExTRI, NTNU.Curated; PMID 12646178]
- Max (Protein max) induces transcription of Ybx1l1 [ENCODE-proximal, ExTRI, NTNU.Curated; PMID 12080043]
- Binding partners, no direction known: C1qbp [HINT, IntAct, SPIKE; PMID 23986595, 25497084, 33961781, 35271311, 21653829, 16713569]; Dhx9 [HINT, IntAct; PMID 21849455, 23986595, 35271311]; F8WG62 [HPRD, SPIKE; PMID 10809782, 16713569]; Fus [BioGRID, HPRD, SPIKE; PMID 12168660, 16713569]; Habp4 [HINT, HPRD, Lit-BM-17, SPIKE; PMID 16455055, 19523114]; Hnrnpd [HINT, HPRD, Lit-BM-17, SPIKE; PMID 12674497, 26496610, 17145710]; Igf2bp1 [HINT, IntAct; PMID 19029303, 35271311]; LOC100359916 [HPRD, SPIKE; PMID 10809782, 16713569]; Pcna [HPRD, InnateDB; PMID 9927044]; Pura [HINT, HPRD, MPPI; PMID 10082537, 10318844, 11751932, 25497084]; Srek1 [HPRD, InnateDB; PMID 14559993]; Srsf9 [HPRD, Lit-BM-17; PMID 12604611]; Tfap2a [HINT, HPRD; PMID 11973333, 9830047]; Tp53 [HINT, HPRD, InnateDB, SPIKE; PMID 11175333, 15136035, 11973333, 16713569]; Ube2o [HINT, SPIKE; PMID 35271311, 19549727]